Pentose phosphate pathway in Sphaerotilus natans subsp. natans DSM 6575

Class: Carbohydrate degradation. Proteins placed by automatic annotation (unreviewed entries).

Sub-pathway: D-ribose 5-phosphate from D-ribulose 5-phosphate (non-oxidative stage)
Step 1 of 1: ribose-5-phosphate isomerase (EC 5.3.1.6). Genes: rpiA (X805_10840, A0A059KQ70)
  aldehydo-D-ribose 5-phosphate = D-ribulose 5-phosphate [RHEA:14657]

Sub-pathway: D-glyceraldehyde 3-phosphate and beta-D-fructose 6-phosphate from D-ribose 5-phosphate and D-xylulose 5-phosphate (non-oxidative stage)
Step 2 of 3: transaldolase (EC 2.2.1.2). Genes: tal (X805_18860, A0A059KMZ0)
  D-sedoheptulose 7-phosphate + D-glyceraldehyde 3-phosphate = D-erythrose 4-phosphate + beta-D-fructose 6-phosphate [RHEA:17053]
Step 2 of 3: transaldolase (EC 2.2.1.2); transketolase (EC 2.2.1.1). Genes: tal (X805_32990, A0A059KHZ1)
  D-sedoheptulose 7-phosphate + D-glyceraldehyde 3-phosphate = D-erythrose 4-phosphate + beta-D-fructose 6-phosphate [RHEA:17053]
  D-sedoheptulose 7-phosphate + D-glyceraldehyde 3-phosphate = aldehydo-D-ribose 5-phosphate + D-xylulose 5-phosphate [RHEA:10508]

Sub-pathway: D-ribulose 5-phosphate from D-glucose 6-phosphate (oxidative stage)
Step 1 of 3: glucose-6-phosphate dehydrogenase (NADP(+)) (EC 1.1.1.49); glucose-6-phosphate dehydrogenase [NAD(P)(+)] (EC 1.1.1.363). Genes: zwf (X805_30320, A0A059KJU4), zwf (X805_18840, A0A059KM60)
  D-glucose 6-phosphate + NADP(+) = 6-phospho-D-glucono-1,5-lactone + NADPH + H(+) [RHEA:15841]
